rutin biosynthesis

Organism: Zea mays CML333
Source: MaizeGDB_E2P2_CML333 E2P2 pathway table (computationally predicted pathway/genome database)

Identifier: PWY-5390
Pathway class: Flavonol Biosynthesis
Expected taxonomic range: Magnoliopsida
Expected taxonomic range: Magnoliopsida
References: PMID 21411105, 3081917, 8693035, 9741300, 12098601, 12147730, 5423471, 13864833, 1898019, 14084592

Summary (from the reference record of this pathway):
General background: Rutin is a flavonol glucoside that is widespread in the plant kingdom, and has been especially found in the Polygonaceae family. Rutin has several interesting pharmacological properties (e.g. antioxidative activity) that have been exploited in human medicine and nutrition. Quercetin-3-rhamnoside and its rutinoside, i.e. rutin has been demonstrated to possess antimalarial activity [PMID 3081917]. Rutin was identified as one of the most active agents of an aqueous crude extract of Baccharis trimera that was shown to express strong anti-inflammatory and analgesic properties [PMID 8693035]. The inhibitory effect against non-enzymatic lipid peroxidation, deoxyribose degradation [PMID 9741300] and on lipopolysaccharide-induced NO production [PMID 12098601] emphasizes the biological relevance of rutin in the treatment of related human conditions. Rutin production in plants has been found to be increased under the influence of UV-B radiation. Ambient radiation was the most effective mean to elevate rutin content, especially in leaves, indicating a possible involvement into UV protection [PMID 12147730]. Rutin content in plants also seems to be influenced by the photoperiod as its was promoted under far red (FR) conditions with no obvious changes in the overall production of phenolics [PMID 5423471]. About the pathway: The first conversion in the pathway forming the immediate precursor for rutin, quercetin 3-O-glucoside (isoquercetin) is carried out by the flavonol 3-O-glucosyltransferase (compare quercetin glycoside biosynthesis (Arabidopsis)). The enzyme catalyzing the final step in the pathway, i.e. flavonol-3-O-glucoside L-rhamnosyltransferase has been partially purified from mung bean [PMID 13864833]. The enzyme catalyzes the transfer from UDP-L-rhamnose to quercetin 3-O-glucoside forming rutin. Although dTDP-rhamnose had been considered as the primary donor [PMID 13864833] it has been demonstrated that UDP-L-rhamnose is the native donor for the transfer of L-rhamnose [PMID 1898019] [PMID 14084592]. It had long been a pending question how exactly UDP-L-rhamnose was biosynthesized in plants. It is clear now that UDP-L-rhamnose can be catalyzed from UDP-D-glucose (see UDP-β-L-rhamnose biosynthesis) [PMID 1898019] [PMID 14084592] which is an ubiquitous activated nucleotide sugar readily available for metabolic processes in plants.

Steps:
1. (+)-taxifolin + 2-oxoglutarate + dioxygen => quercetin + succinate + CO2 + H2O (EC 1.14.20.6; RXN-527)
   no enzyme is linked to this step in the database
2. quercetin + UDP-α-D-glucose => UDP + quercetin-3-O-β-D-glucoside + H+ (EC 2.4.1.91; RXN1F-462)
   enzyme: flavonol 3-O-glucosyltransferase, encoded by Zm00026ab057920, Zm00026ab057960, Zm00026ab059550, Zm00026ab068360, Zm00026ab071100, Zm00026ab076810, Zm00026ab098270, Zm00026ab098960, Zm00026ab108450, Zm00026ab187170, Zm00026ab201180, Zm00026ab243190, Zm00026ab247120, Zm00026ab248280, Zm00026ab388450, Zm00026ab388460, Zm00026ab388470, Zm00026ab388520, Zm00026ab435420
3. UDP-β-L-rhamnose + quercetin-3-O-β-D-glucoside => rutin + UDP + H+ (EC 2.4.1.159; RXN-8449)
   no enzyme is linked to this step in the database

Genes (19): Zm00026ab057920, Zm00026ab057960, Zm00026ab059550, Zm00026ab068360, Zm00026ab071100, Zm00026ab076810, Zm00026ab098270, Zm00026ab098960, Zm00026ab108450, Zm00026ab187170, Zm00026ab201180, Zm00026ab243190, Zm00026ab247120, Zm00026ab248280, Zm00026ab388450, Zm00026ab388460, Zm00026ab388470, Zm00026ab388520, Zm00026ab435420
